Gut microbiome atlas model msp_0658: Valine, leucine and isoleucine degradation
Organism: unclassified Bacteroides (metagenomic species pangenome msp_0658)
7 reactions.
The model file names no subsystems; reactions are grouped by the subsystem or pathway that their identifiers have in BiGG, VMH, KEGG or MetaCyc, so a group may be only a fragment of its pathway.

1. (R)-2-Methyl-3-oxopropanoyl-CoA CoA-carbonylmutase, EC 5.4.99.2
   L-methylmalonyl-CoA <-> Succinyl-CoA  (cytosol)

2. L-Leucine:2-oxoglutarate aminotransferase, EC 2.6.1.42, 2.6.1.6, 2.6.1.67
   2-Oxoglutarate + L-Leucine <-> L-Glutamate + 4MOP  (cytosol)

3. L-Valine:2-oxoglutarate aminotransferase, EC 2.6.1.42, 2.6.1.6
   2-Oxoglutarate + L-Valine <-> L-Glutamate + 3-Methyl-2-oxobutanoate  (cytosol)

4. L-Isoleucine:2-oxoglutarate aminotransferase, EC 2.6.1.42
   2-Oxoglutarate + L-Isoleucine <-> L-Glutamate + 3MOP  (cytosol)

5. Propanoyl-CoA:carbon-dioxide ligase (ADP-forming), EC 6.4.1.3
   ATP + Propionyl-CoA + H2CO3 -> ADP + Phosphate + H+ + D-methylmalonyl-CoA  (cytosol)

6. (R)-2-Methyl-3-oxopropanoyl-CoA 2-epimerase, EC 5.1.99.1
   L-methylmalonyl-CoA <-> D-methylmalonyl-CoA  (cytosol)

7. 3-Methylbutanoyl-CoA:(acceptor) 2,3-oxidoreductase, EC 1.3.99.3, 1.3.99.10
   FADH2 + Dimethylacryloyl-CoA -> FAD + Isovaleryl-CoA  (cytosol)